A KEGG organism pathway
Organism: Psychrobacillus psychrotolerans (Prokaryotes > Bacteria > Bacilli > Psychrobacillus)
The steps and any description are KEGG's general ones. This genome's genes are matched to them by orthology.
Only part of this genome's gene assignments is listed here.

## Genes
secG (ACN6MU_10660): preprotein translocase subunit SecG [K03075]

The pathway described above: Bacterial secretion system - Psychrobacillus psychrotolerans
KEGG pathway ppst03070
Class: Environmental Information Processing > Membrane transport
